Phenylalanine, tyrosine and tryptophan biosynthesis - Streptomyces castrisilvae
KEGG pathway scat00400
Organism: Streptomyces castrisilvae (Prokaryotes > Bacteria > Actinomycetota > Streptomyces)
Projected from a reference pathway through KEGG orthologs, so not all of it need apply to this organism.
Only part of this genome's gene assignments is listed here.
Class: Metabolism > Amino acid metabolism

## Shikimate pathway, phosphoenolpyruvate + erythrose-4P => chorismate (module M00022, partly present)
1. Phosphoenolpyruvate + D-Erythrose 4-phosphate => 2-Dehydro-3-deoxy-D-arabino-heptonate 7-phosphate. Phosphoenolpyruvate + D-Erythrose 4-phosphate + H2O <=> 2-Dehydro-3-deoxy-D-arabino-heptonate 7-phosphate + Orthophosphate (R01826, EC 2.5.1.54). Catalysed by 3-deoxy-7-phosphoheptulonate synthase: aroF (P8A18_28985).
2. 2-Dehydro-3-deoxy-D-arabino-heptonate 7-phosphate => 3-Dehydroquinate. 2-Dehydro-3-deoxy-D-arabino-heptonate 7-phosphate <=> 3-Dehydroquinate + Orthophosphate (R03083, EC 4.2.3.4). Catalysed by shikimate kinase / 3-dehydroquinate synthase: aroB (P8A18_04340).
3. 3-Dehydroquinate <=> 3-Dehydroshikimate. 3-Dehydroquinate <=> 3-Dehydroshikimate + H2O (R03084, EC 4.2.1.10). Catalysed by 3-dehydroquinate dehydratase II: aroQ (P8A18_04335).
4. 3-Dehydroshikimate <=> Shikimate. Reaction R02413.
5. Shikimate => Shikimate 3-phosphate. ATP + Shikimate <=> ADP + Shikimate 3-phosphate (R02412, EC 2.7.1.71). Catalysed by shikimate kinase / 3-dehydroquinate synthase: aroB.
6. Shikimate 3-phosphate <=> 5-O-(1-Carboxyvinyl)-3-phosphoshikimate. Phosphoenolpyruvate + Shikimate 3-phosphate <=> Orthophosphate + 5-O-(1-Carboxyvinyl)-3-phosphoshikimate (R03460, EC 2.5.1.19). Catalysed by 3-phosphoshikimate 1-carboxyvinyltransferase: aroA (P8A18_23320), aroA (P8A18_25585).
7. 5-O-(1-Carboxyvinyl)-3-phosphoshikimate => Chorismate. 5-O-(1-Carboxyvinyl)-3-phosphoshikimate <=> Chorismate + Orthophosphate (R01714, EC 4.2.3.5). Catalysed by chorismate synthase: aroC (P8A18_04345).

## Phenylalanine biosynthesis, chorismate => phenylpyruvate => phenylalanine (module M00024, partly present)
1. Chorismate <=> Prephenate (R01715, EC 5.4.99.5). Catalysed by chorismate mutase: aroH (P8A18_05835).
2. Prephenate => Phenylpyruvate. Prephenate <=> Phenylpyruvate + H2O + CO2 (R01373, EC 4.2.1.51). Catalysed by prephenate dehydratase: pheA (P8A18_16835).
3. Phenylpyruvate <=> L-Phenylalanine. Reaction R00694.

## Further reactions
* 1-(2-Carboxyphenylamino)-1-deoxy-D-ribulose 5-phosphate <=> Indoleglycerol phosphate. 1-(2-Carboxyphenylamino)-1-deoxy-D-ribulose 5-phosphate <=> Indoleglycerol phosphate + CO2 + H2O (R03508, EC 4.1.1.48). Catalysed by indole-3-glycerol phosphate synthase: trpC (P8A18_07315).
* Indoleglycerol phosphate <=> L-Tryptophan. L-Serine + Indoleglycerol phosphate <=> L-Tryptophan + D-Glyceraldehyde 3-phosphate + H2O (R02722, EC 4.2.1.20). Catalysed by tryptophan synthase alpha chain: trpA (P8A18_07305).
* L-Arogenate => L-Phenylalanine. L-Arogenate <=> L-Phenylalanine + H2O + CO2 (R00691, EC 4.2.1.51). Catalysed by prephenate dehydratase: pheA.
* Indoleglycerol phosphate <=> Indole. Indoleglycerol phosphate <=> Indole + D-Glyceraldehyde 3-phosphate (R02340, EC 4.2.1.20). Catalysed by tryptophan synthase alpha chain: trpA.
* Indole => L-Tryptophan. L-Serine + Indole <=> L-Tryptophan + H2O (R00674, EC 4.2.1.20). Catalysed by tryptophan synthase alpha chain: trpA.
